CDP-diacylglycerol biosynthesis in Albugo candida

Class: Phospholipid metabolism. Proteins placed by automatic annotation (unreviewed entries).

Sub-pathway: CDP-diacylglycerol from sn-glycerol 3-phosphate
Step 3 of 3: phosphatidate cytidylyltransferase (EC 2.7.7.41). Genes: BN9_011590 (A0A024G177), BN9_020670 (A0A024G360)
  a 1,2-diacyl-sn-glycero-3-phosphate + CTP + H(+) = a CDP-1,2-diacyl-sn-glycerol + diphosphate [RHEA:16229]

Not placed at a step:
Other members. Genes: BN9_064930 (A0A024GFR3), BN9_064920 (A0A024GGX4)
